Organism: Carpinus fangiana
Source: MapMan bin assignment (PLAZA 5.0)

Genes assigned to this bin (1):
- Cfa000947

MapMan bin: Lipid metabolism > lipid degradation > sphingolipid degradation > ceramidase activities > alkaline ceramidase (TOD1)
Identifier: 5.7.5.2.3
Parent bin: Lipid metabolism > lipid degradation > sphingolipid degradation > ceramidase activities
